A KEGG organism pathway
Organism: Methanocaldococcus vulcanius (Prokaryotes > Archaea > Methanobacteriota > Methanocaldococcus)
Genes are placed on KEGG's reference pathway by orthology. The organism may not use every step.

Genes
- Metvu_0130: phosphoesterase RecJ domain protein [K07462; EC 3.1.-.-]
- Metvu_0656: phosphoesterase RecJ domain protein [K07462; EC 3.1.-.-]
- Metvu_1203: nucleic acid binding OB-fold tRNA/helicase-type [K07466]

Name of this pathway: Homologous recombination - Methanocaldococcus vulcanius
KEGG pathway mvu03440
Class: Genetic Information Processing > Replication and repair
